Organism: Sphingobacterium alkalisoli. Proteins placed by automatic annotation (unreviewed entries).

Member: dTDP-4-dehydrorhamnose reductase (EC 1.1.1.133). Genes: rfbD (FAZ19_23450, A0A4U0GMZ5), rfbD (FAZ19_23265, A0A4U0GP59), FAZ19_04940 (A0A4U0HA81)
  dTDP-beta-L-rhamnose + NADP(+) = dTDP-4-dehydro-beta-L-rhamnose + NADPH + H(+) [RHEA:21796]

Pathway: dTDP-L-rhamnose biosynthesis (carbohydrate biosynthesis) in Sphingobacterium alkalisoli.
